EMBL GEMs Kurthia huakuii LAM0618, a genome-scale metabolic model of Kurthia huakuii LAM0618: subsystems with one or two reactions
The model file names no subsystems; reactions are grouped by the subsystem or pathway that their identifiers have in BiGG, VMH, KEGG or MetaCyc, so a group may be only a fragment of its pathway.

1 2 Propanediol Catabolism
- (R)-Propane-1,2-diol -> H2O + Propanal in the cytosol. R Propane 1 2 diol dehydratase, no gene assigned.
- Coenzyme A + Nicotinamide adenine dinucleotide + Propanal <-> H+ + Nicotinamide adenine dinucleotide - reduced + Propanoyl-CoA in the cytosol. Methylmalonate-semialdehyde dehydrogenase (propanol) (EC 1.2.1.87), encoded by WP_029500339.1.

Ubiquinone and other terpenoid-quinone biosynthesis
- 2-Oxoglutarate + H+ + Isochorismate -> 2-Succinyl-6-hydroxy-2,4-cyclohexadiene-1-carboxylate + CO2 + Pyruvate in the cytosol. 2 succinyl 6 hydroxy 2 4 cyclohexadiene 1 carboxylate synthase (EC 2.2.1.9, 2.5.1.64, 4.1.1.71), encoded by WP_029499532.1.

Aromatic Acid Breakdown
- H+ [periplasm] + 3 Hydroxyphenylacetic acid [periplasm] -> H+ [cytosol] + 3 Hydroxyphenylacetic acid [cytosol]. HPA permease, encoded by WP_029498302.1.
- H+ + Nicotinamide adenine dinucleotide - reduced + O2 + 3 Hydroxyphenylacetic acid -> H2O + Nicotinamide adenine dinucleotide + 3-4-Dihydroxyphenylacetate in the cytosol. HPA monooxygenase (EC 1.14.14.9), no gene assigned.

Aromatic Compounds Degradation, B Ketoadipate pathway
- Succinyl-CoA + 3-Oxoadipate -> 3-Oxoadipyl-CoA + Succinate in the cytosol. 3-oxoadipate CoA-transferase (EC 2.8.3.6), no gene assigned.

Benzoate degradation
- Coenzyme A + 3-Oxoadipyl-CoA -> Acetyl-CoA + Succinyl-CoA in the cytosol. 3-oxoadipyl-CoA thiolase (EC 2.3.1.174), encoded by WP_029500196.1.

Urea cycle and metabolism of amino groups
- 4-Aminobutanal + H2O + Nicotinamide adenine dinucleotide phosphate -> 4-Aminobutanoate + 2 H+ + Nicotinamide adenine dinucleotide phosphate - reduced in the cytosol. 4-Aminobutyraldehyde:NAD+ oxidoreductase (EC 1.2.1.3), encoded by WP_029500632.1.

Aminosugars metabolism
- N-Acetyl-D-glucosamine 6-phosphate <-> N-Acetyl-D-glucosamine 1-phosphate in the cytosol. Phosphoacetylglucosamine mutase (EC 5.4.2.3), no gene assigned.

Vitamins & Cofactor Biosynthesis
- Acyl carrier protein + H2O -> Apoprotein + H+ + Pantetheine 4'-phosphate in the cytosol. [acyl-carrier-protein] phosphodiesterase (EC 3.1.4.14), encoded by WP_029500473.1.

Alternate Carbon, Butanediol Metabolism
- Coenzyme A + Nicotinamide adenine dinucleotide + R Acetoin -> Acetaldehyde + Acetyl-CoA + H+ + Nicotinamide adenine dinucleotide - reduced in the cytosol. Acetoin dehydrogenase, encoded by WP_029499475.1 and WP_029499476.1 and WP_029499477.1.

Nucleotides
- DAMP + DATP <-> 2 DADP in the cytosol. Adenylate kinase (d form), encoded by WP_029500577.1.
- ATP + H+ + Sulfate -> Adenosine 5'-phosphosulfate + Diphosphate in the cytosol. Sulfate adenylyltransferase (EC 2.7.7.4), encoded by WP_029498562.1.

Purine metabolism (De novo)
- 5-amino-1-(5-phospho-D-ribosyl)imidazole + ATP + CO2 + H2O -> 5-amino-1-(5-phospho-D-ribosyl)imidazole-4-carboxylate + ADP + 2 H+ + Phosphate in the cytosol. Phosphoribosylaminoimidazole carboxylase  ATP dependent, encoded by WP_029500764.1 and WP_029500765.1.

Stickland Reaction
- 2-Oxoglutarate + D-Alanine <-> D-Glutamate + Pyruvate in the cytosol. D-alanine transaminase (EC 2.6.1.21), encoded by WP_029499495.1.

Redox Metabolism
- Formaldehyde + H2O + Nicotinamide adenine dinucleotide -> Formate + 2 H+ + Nicotinamide adenine dinucleotide - reduced in the cytosol. Aldehyde dehydrogenase  formaldehyde  NAD (EC 1.2.1.46), encoded by WP_029500327.1.

Phenylalanine, tyrosine and tryptophan biosynthesis
- Chorismate + Ammonium -> Anthranilate + H+ + H2O + Pyruvate in the cytosol. Anthranilate synthase 2 (EC 4.1.3.27), encoded by WP_029498900.1 and WP_029498902.1.

beta-Alanine metabolism
- Beta-Alanine + Pyruvate <-> L-Alanine + Malonate semialdehyde in the cytosol. B alanine pyruvate aminotransferase (EC 2.6.1.18), no gene assigned.

ATP-driven transport
- ATP [cytosol] + H2O [cytosol] + L-Arginine [extracellular space] -> ADP [cytosol] + L-Arginine [cytosol] + H+ [cytosol] + Phosphate [cytosol]. L-arginine transport via ABC system (EC 3.6.3.21), encoded by WP_029497855.1 and WP_029498656.1 and WP_029500111.1.
- ATP [cytosol] + H2O [cytosol] + L-Threonine [extracellular space] -> ADP [cytosol] + H+ [cytosol] + Phosphate [cytosol] + L-Threonine [cytosol]. L-threonine transport via ABC system, encoded by WP_029500634.1 and WP_029500635.1 and WP_029500636.1 and WP_029500637.1 and WP_035944915.1.

Glycine, serine and threonine metabolism
- Betaine aldehyde + H2O + Nicotinamide adenine dinucleotide -> Glycine betaine + 2 H+ + Nicotinamide adenine dinucleotide - reduced in the cytosol. Betaine-aldehyde dehydrogenase (EC 1.2.1.8), encoded by WP_029501058.1.
- Glycine + H+ + Lipoylprotein -> CO2 + S Aminomethyldihydrolipoylprotein in the cytosol. Glycine-cleavage complex (EC 1.4.4.2), encoded by WP_029499134.1 and WP_029499136.1.

Alternate Carbon and Nitrogen source, Amines and Polyamines Metabolism
- Betaine aldehyde + H2O + Nicotinamide adenine dinucleotide phosphate -> Glycine betaine + 2 H+ + Nicotinamide adenine dinucleotide phosphate - reduced in the cytosol. Betaine-aldehyde dehydrogenase (EC 1.2.1.8), encoded by WP_029501058.1.

Butanoate metabolism
- Nicotinamide adenine dinucleotide + R R 2 3 Butanediol <-> H+ + Nicotinamide adenine dinucleotide - reduced + R Acetoin in the cytosol. R R  butanediol dehydrogenase (EC 1.1.1.4), encoded by WP_029497672.1.
- CO2 + H2O <-> H+ + Bicarbonate in the cytosol. HCO3 equilibration reaction (EC 4.2.1.1), encoded by WP_029500805.1 (can also be spontaneous).

Coenzymes and prosthetic groups
- Dethiobiotin + 2 Sulfur -> Biotin + H+ + Hydrogen sulfide in the cytosol. Biotin synthase (EC 2.8.1.6), encoded by WP_029500247.1.

Aromatic Compound degradation
- Nicotinamide adenine dinucleotide + Benzyl alcohol <-> H+ + Nicotinamide adenine dinucleotide - reduced + Benzaldehyde in the cytosol. Benzyl alcohol dehydrogenase (EC 1.1.1.90), encoded by WP_029500124.1.
- H2O + Nicotinamide adenine dinucleotide + Benzaldehyde -> 2 H+ + Nicotinamide adenine dinucleotide - reduced + Benzoate in the cytosol. Benzaldehyde dehydrogenase (EC 1.2.1.29), no gene assigned.

Other Amino Acid Metabolism
- Choline + Nicotinamide adenine dinucleotide -> Betaine aldehyde + H+ + Nicotinamide adenine dinucleotide - reduced in the cytosol. Choline dehydrogenase (EC 1.1.1.1), encoded by WP_029500378.1.
- D-Alanine + H2O + O2 -> Hydrogen peroxide + Ammonium + Pyruvate in the cytosol. D amino acid oxidase (EC 1.4.3.3), encoded by WP_029499617.1.

Glycerolipid metabolism
- ATP + Dihydroxyacetone -> ADP + Dihydroxyacetone phosphate + H+ in the cytosol. Dihydroxyacetone kinase (EC 2.7.1.29), encoded by WP_029500812.1 or WP_029501201.1.
- D-Glyceraldehyde + H2O + Nicotinamide adenine dinucleotide -> (R)-Glycerate + 2 H+ + Nicotinamide adenine dinucleotide - reduced in the cytosol. D-Glyceraldehyde dehydrogenase (EC 1.2.1.3), encoded by WP_029500327.1 or WP_029500632.1.

Folate biosynthesis
- Dihydroneopterin -> Glycolaldehyde + 2 Amino 4 hydroxy 6 hydroxymethyl 7 8 dihydropteridine in the cytosol. Dihydroneopterin aldolase, encoded by WP_029501053.1.

4 hydroxyphenylacetate catabolism
- O2 + 3-4-Dihydroxyphenylacetate -> H+ + 2-Hydroxy-5-carboxymethylmuconate-Semialdehyde in the cytosol. 3 4 dihydroxyphenylacetate 2 3 dioxygenase (EC 1.13.11.15), no gene assigned.
- H+ + 5-Carboxy-2-oxohept-3-enedioate -> CO2 + 2-Hydroxyhepta-2-4-dienedioate in the cytosol. 5 carboxy 2 oxohept 3 enedioate decarboxylation, encoded by WP_029498015.1.

Riboflavin metabolism
- GTP + 3 H2O -> Formate + 2 H+ + Diphosphate + 2 5 Diamino 6 hydroxy 4 5 phosphoribosylamino pyrimidine in the cytosol. GTP cyclohydrolase II, encoded by WP_029499721.1.
- H+ + H2O + 2 5 Diamino 6 hydroxy 4 5 phosphoribosylamino pyrimidine -> 5-Amino-6-(5'-phosphoribosylamino)uracil + Ammonium in the cytosol. Diaminohydroxyphosphoribosylaminopyrimidine deaminase, encoded by WP_035944481.1.

Polyprenyl Metabolism
- Farnesyl diphosphate + 7 Isopentenyl diphosphate -> 7 Diphosphate + All trans Decaprenyl diphosphate in the cytosol. Decaprenyl synthase (EC 2.5.1.91), no gene assigned.
- Isopentenyl diphosphate + All trans Decaprenyl diphosphate -> Diphosphate + Undecaprenyl diphosphate in the cytosol. Undecaprenyl-diphosphate synthase, encoded by WP_029498276.1.

Methane metabolism
- Formate + Nicotinamide adenine dinucleotide -> CO2 + Nicotinamide adenine dinucleotide - reduced in the cytosol. Formate dehydrogenase (EC 1.2.1.2), encoded by WP_029499893.1 and WP_029499895.1.

Phosphate and sulfur
- O2 + Taurine + Flavin mononucleotide reduced -> FMN + H+ + H2O + Sulfite + Aminoacetaldehyde in the cytosol. FMN dependent monooxygenase  taurine, no gene assigned.
- 4 H+ + 3 Nicotinamide adenine dinucleotide phosphate - reduced + Sulfite -> 3 H2O + Hydrogen sulfide + 3 Nicotinamide adenine dinucleotide phosphate in the cytosol. Sulfite reductase  NADPH2 (EC 1.8.1.2), encoded by WP_029499068.1 or WP_029499069.1.

Energy Metabolism
- 2 Fe3+ [extracellular space] + Ubiquinol [cytosol] -> 2 Fe2+ [extracellular space] + 2 H+ [extracellular space] + Ubiquinone [cytosol]. Quinon:iron(III) oxidoreductase, no gene assigned.

Respiratory chain
- Nicotinamide adenine dinucleotide phosphate + Reduced ferredoxin <-> H+ + Nicotinamide adenine dinucleotide phosphate - reduced + Oxidized ferredoxin in the cytosol. FRDO (EC 1.18.1.2), no gene assigned.

One carbon pool by folate
- 5,6,7,8-Tetrahydrofolate + S Aminomethyldihydrolipoylprotein -> 5,10-Methylenetetrahydrofolate + Ammonium + Dihydrolipolprotein in the cytosol. Glycine cleavage complex (EC 2.1.2.10), encoded by WP_029499138.1 or (WP_029499138.1 and WP_029499583.1).

Glutathione metabolism
- 2 Reduced glutathione + Hydrogen peroxide -> Oxidized glutathione + 2 H2O in the cytosol. Glutathione peridoxase (EC 1.11.1.9), encoded by WP_029498366.1.

Terpenoid backbone biosynthesis
- Hydroxymethylglutaryl CoA -> Acetoacetate + Acetyl-CoA in the cytosol. Hydroxymethylglutaryl-CoA lyase (EC 4.1.3.4), encoded by WP_029500144.1.

Channel-type facilitator
- Potassium [cytosol] + H+ [extracellular space] -> H+ [cytosol] + Potassium [extracellular space]. Potassium transport out via proton antiport, encoded by WP_029497629.1 or WP_029497634.1 or WP_029500384.1 or WP_029500385.1 or WP_029500386.1 or WP_029500389.1.

Inositol Metabolism
- Coenzyme A + Malonate semialdehyde + Nicotinamide adenine dinucleotide -> Acetyl-CoA + CO2 + Nicotinamide adenine dinucleotide - reduced in the cytosol. Methylmalonate-semialdehyde dehydrogenase (malonic semialdehyde) (EC 1.2.1.27), encoded by WP_029500339.1.

Propanoate metabolism
- Coenzyme A + Nicotinamide adenine dinucleotide + (S)-Methylmalonate semialdehyde -> CO2 + Nicotinamide adenine dinucleotide - reduced + Propanoyl-CoA in the cytosol. (S)-Methylmalonate semialdehyde:NAD+ oxidoreductase (CoA-propanoylating) (EC 1.2.1.27), encoded by WP_029500339.1.
- ATP + Bicarbonate + Propanoyl-CoA -> ADP + H+ + (S)-Methylmalonyl-CoA + Phosphate in the cytosol. Propionyl-CoA carboxylase (EC 6.4.1.3), encoded by WP_029499088.1 or WP_029500142.1 or (WP_029499088.1 and WP_029500145.1).

Nicotinate and nicotinamide metabolism
- H+ + Nicotinate + 5-Phospho-alpha-D-ribose 1-diphosphate -> Nicotinate D-ribonucleotide + Diphosphate in the cytosol. NAPRTase (EC 2.4.2.11), encoded by WP_029500743.1.

NAD Metabolism
- H2O + NMN -> Phosphate + N Ribosylnicotinamide C11H15N2O5 in the cytosol. Nicotinamide ribonucleotide phosphohydrolase (EC 3.1.3.5), no gene assigned.
- Phosphate + N Ribosylnicotinamide C11H15N2O5 <-> H+ + Nicotinamide + Alpha-D-Ribose 1-phosphate in the cytosol. Purine nucleoside phosphorylase (EC 2.4.2.1), encoded by WP_029497738.1 or WP_029498533.1.

Biomass and maintenance functions
- ATP + H2O -> ADP + H+ + Phosphate in the cytosol. Nucleoside-triphosphatase (ATP) (EC 3.6.4.9), encoded by WP_029498189.1 or WP_029499652.1 or WP_029500149.1 or WP_029501063.1.
- ATP + H2O -> ADP + H+ + Phosphate in the cytosol. ATP maintenance requirement (EC 3.6.1.15, 3.6.1.3, 3.6.1.5), spontaneous (no gene).

Central Metabolism
- Acetoacetate + Succinyl-CoA -> Acetoacetyl-CoA + Succinate in the cytosol. 3-oxoacid CoA-transferase (Succinyl-CoA: acetoacetate) (EC 2.8.3.5), encoded by WP_029498350.1 or (WP_029498350.1 and WP_029498352.1).

Fatty Acid Metabolism
- H2O + Phosphatidyl 1D myo inositol -> 1,2-Diacyl-sn-glycerol (dihexadecanoyl, n-C16:0) + H+ + 1D-myo-Inositol 1-phosphate in the cytosol. PLCD, no gene assigned.

Respiration
- ATP + Diphosphate -> ADP + Inorganic triphosphate in the cytosol. Polyphosphate kinase, encoded by WP_029498083.1 or WP_029500803.1.
- ATP + Phosphate -> ADP + Diphosphate in the cytosol. Polyphosphate kinase, encoded by WP_029500803.1.

Putative Transporters
- H+ [extracellular space] + Phenylpropanoate [extracellular space] <-> H+ [cytosol] + Phenylpropanoate [cytosol]. 3-phenylpropionate transport via proton symport, reversible, encoded by WP_029499012.1.

Secondary transporters
- H+ [extracellular space] + D-Sorbitol [extracellular space] -> H+ [cytosol] + D-Sorbitol [cytosol]. D sorbitol transport in via proton symport, no gene assigned.

Glycogen and sucrose metabolism
- D-Fructose 6-phosphate + UDPglucose -> H+ + Sucrose 6-phosphate + UDP in the cytosol. Sucrose phosphate synthase (EC 2.4.1.14), encoded by WP_029499767.1.

Alanine, aspartate and glutamate metabolism
- Pyruvate + L-Serine <-> L-Alanine + Hydroxypyruvate in the cytosol. Serine-pyruvate aminotransferase (EC 2.6.1.51), encoded by WP_029499854.1 or WP_029500871.1.

Oxidoreduction of electron transfer metabolites
- H+ + Nicotinamide adenine dinucleotide phosphate - reduced + Succinyl-CoA <-> Coenzyme A + Nicotinamide adenine dinucleotide phosphate + Succinic semialdehyde in the cytosol. Succinyl-coA reductase (NADPH) (EC 1.2.1.76), encoded by WP_035944585.1.

SUCC transport
- ATP [cytosol] + H2O [cytosol] + Succinate [extracellular space] -> ADP [cytosol] + H+ [cytosol] + Phosphate [cytosol] + Succinate [cytosol]. Succinate transport via ABC system, encoded by WP_029498855.1.

Cofactor and Prosthetic Group Metabolism
- Hydrogen peroxide + Reduced thioredoxin -> 2 H2O + Oxidized thioredoxin in the cytosol. Hydrogen peroxide reductase (thioredoxin) (EC 1.11.1.16), encoded by (WP_010288204.1 and WP_029500829.1) or (WP_029499588.1 and WP_029499919.1) or (WP_029499919.1 and WP_029500844.1).

Glycine, serine, alanine, and threonine metabolism
- L-Threonine -> Acetaldehyde + Glycine in the cytosol. Threonine aldolase (EC 4.1.2.5), encoded by WP_029501167.1.

Thiamine metabolism
- H2O + Thiamin -> 4-Amino-5-hydroxymethyl-2-methylpyrimidine + 4-Methyl-5-(2-hydroxyethyl)-thiazole + H+ in the cytosol. Thiaminase (EC 3.5.99.2), encoded by WP_029499962.1.

Tryptophan metabolism
- 2-Oxoglutarate + L-Tryptophan <-> L-Glutamate + Indolepyruvate in the cytosol. Tryptophan transaminase (EC 2.6.1.27), encoded by WP_029498927.1 or WP_029499015.1 or WP_029500666.1 or WP_029501061.1.

Aminosugar metabolism
- H2O + UDP-N-acetyl-D-glucosamine -> N-Acetyl-D-mannosamine + H+ + UDP in the cytosol. UDP-N-acetyl-D-glucosamine 2-epimerase (Hydrolysis) (EC 5.1.3.7), encoded by WP_029497827.1.

UREA CYCLE
- 2 H+ + H2O + Urea -> CO2 + 2 Ammonium in the cytosol. Urease (EC 3.5.1.5), no gene assigned.